L-methionine biosynthesis via de novo pathway in Zymoseptoria brevis

Class: Amino-acid biosynthesis. Proteins placed by automatic annotation (unreviewed entries).

Sub-pathway: L-homoserine from L-aspartate
Step 2 of 3: aspartate-semialdehyde dehydrogenase (EC 1.2.1.11). Genes: TI39_contig366g00006 (A0A0F4GPU2)
  L-aspartate 4-semialdehyde + phosphate + NADP(+) = 4-phospho-L-aspartate + NADPH + H(+) [RHEA:24284]
Step 3 of 3: homoserine dehydrogenase (EC 1.1.1.3). Genes: TI39_contig572g00007 (A0A0F4GLJ3)
  L-homoserine + NADP(+) = L-aspartate 4-semialdehyde + NADPH + H(+) [RHEA:15761]

Not placed at a step:
Other members. Genes: TI39_contig350g00024 (A0A0F4GQU9)
